L-lysine biosynthesis via DAP pathway in Paraplanobispora siamensis

Class: Amino-acid biosynthesis. Proteins placed by automatic annotation (unreviewed entries).

Sub-pathway: (S)-tetrahydrodipicolinate from L-aspartate
Step 1 of 4: aspartate kinase (EC 2.7.2.4). Genes: Psi01_37280 (A0A8J3SF60)
  L-aspartate + ATP = 4-phospho-L-aspartate + ADP [RHEA:23776]
Step 2 of 4: aspartate-semialdehyde dehydrogenase (EC 1.2.1.11). Genes: asd (Psi01_37270, A0A8J3SEX6)
  L-aspartate 4-semialdehyde + phosphate + NADP(+) = 4-phospho-L-aspartate + NADPH + H(+) [RHEA:24284]
Step 3 of 4: 4-hydroxy-tetrahydrodipicolinate synthase (EC 4.3.3.7). Genes: dapA2_1 (Psi01_26340, A0A8J3SH65)
  L-aspartate 4-semialdehyde + pyruvate = (2S,4S)-4-hydroxy-2,3,4,5-tetrahydrodipicolinate + H2O + H(+) [RHEA:34171]

Sub-pathway: LL-2,6-diaminopimelate from (S)-tetrahydrodipicolinate (succinylase route)
Step 1 of 3: 2,3,4,5-tetrahydropyridine-2,6-dicarboxylate N-succinyltransferase (EC 2.3.1.117). Genes: dapD (Psi01_49770, A0A8J3SK23)
  (S)-2,3,4,5-tetrahydrodipicolinate + succinyl-CoA + H2O = (S)-2-succinylamino-6-oxoheptanedioate + CoA [RHEA:17325]

Sub-pathway: DL-2,6-diaminopimelate from LL-2,6-diaminopimelate
Step 1 of 1: diaminopimelate epimerase (EC 5.1.1.7). Genes: dapF (Psi01_26950, A0A8J3SGI0)
  (2S,6S)-2,6-diaminopimelate = meso-2,6-diaminopimelate [RHEA:15393]

Sub-pathway: L-lysine from DL-2,6-diaminopimelate
Step 1 of 1: diaminopimelate decarboxylase (EC 4.1.1.20). Genes: lysA_1 (Psi01_06570, A0A8J3SC24)
  meso-2,6-diaminopimelate + H(+) = L-lysine + CO2 [RHEA:15101]
